One subsystem of AGORA2 Proteus vulgaris NCTC13145, a genome-scale metabolic model of Proteus vulgaris NCTC13145, version 2.01: 3 reactions and 3 genes.
Reactions are grouped by the subsystem they have in other AGORA2 strains.

1. D-Fructose 1-Phosphate D-Glyceraldehyde-3-Phosphate-Lyase, EC 4.1.2.13
   D-Fructose 1-phosphate <=> Dihydroxyacetone phosphate + D-Glyceraldehyde  (cytoplasm)
   Genes: Proteus_vulgaris_NCTC13145__.RAST.CDS.2731

2. xylose isomerase, EC 5.3.1.5
   D-glucose <=> D-Fructose  (cytoplasm)
   Genes: Proteus_vulgaris_NCTC13145__.RAST.CDS.3827

3. Hexokinase (D-Fructose:ATP), EC 2.7.1.1, 2.7.1.4
   ATP + D-Fructose => ADP + D-Fructose 6-phosphate + proton  (cytoplasm)
   Genes: Proteus_vulgaris_NCTC13145__.RAST.CDS.884

Genes: Proteus_vulgaris_NCTC13145__.RAST.CDS.2731, Proteus_vulgaris_NCTC13145__.RAST.CDS.884, Proteus_vulgaris_NCTC13145__.RAST.CDS.3827

Subsystem: Fructose and mannose metabolism